A KEGG organism pathway
Organism: Edaphobacter paludis (Prokaryotes > Bacteria > Acidobacteriota > Edaphobacter)
Derived from the reference map by orthology, which does not show that the pathway is active here.
Only part of this genome's gene assignments is listed here.

[Reaction sequence 1 (genes listed for only part of it)]
Step 1: 5-Phospho-alpha-D-ribose 1-diphosphate <=> 1-(5-Phospho-D-ribosyl)-ATP. 1-(5-Phospho-D-ribosyl)-ATP + Diphosphate <=> ATP + 5-Phospho-alpha-D-ribose 1-diphosphate (R01071, EC 2.4.2.17). Catalysed by ATP phosphoribosyltransferase: hisG (P4G45_13625).
Step 2: 1-(5-Phospho-D-ribosyl)-ATP => Phosphoribosyl-AMP. Reaction R04035.
Step 3: Phosphoribosyl-AMP => 5-(5-Phospho-D-ribosylaminoformimino)-1-(5-phosphoribosyl)-imidazole-4-carboxamide. Phosphoribosyl-AMP + H2O <=> 5-(5-Phospho-D-ribosylaminoformimino)-1-(5-phosphoribosyl)-imidazole-4-carboxamide (R04037, EC 3.5.4.19). Catalysed by phosphoribosyl-AMP cyclohydrolase: hisI (P4G45_13620).
Step 4: 5-(5-Phospho-D-ribosylaminoformimino)-1-(5-phosphoribosyl)-imidazole-4-carboxamide => N-(5'-Phospho-D-1'-ribulosylformimino)-5-amino-1-(5''-phospho-D-ribosyl)-4-imidazolecarboxamide. Reaction R04640.
Step 5: N-(5'-Phospho-D-1'-ribulosylformimino)-5-amino-1-(5''-phospho-D-ribosyl)-4-imidazolecarboxamide => D-erythro-1-(Imidazol-4-yl)glycerol 3-phosphate. N-(5'-Phospho-D-1'-ribulosylformimino)-5-amino-1-(5''-phospho-D-ribosyl)-4-imidazolecarboxamide + L-Glutamine <=> D-erythro-1-(Imidazol-4-yl)glycerol 3-phosphate + 1-(5'-Phosphoribosyl)-5-amino-4-imidazolecarboxamide + L-Glutamate (R04558, EC 4.3.2.10). Catalysed by imidazole glycerol-phosphate synthase subunit HisF: hisF (P4G45_13655); imidazole glycerol-phosphate synthase subunit HisH: hisH (P4G45_13645).
Step 6: D-erythro-1-(Imidazol-4-yl)glycerol 3-phosphate => 3-(Imidazol-4-yl)-2-oxopropyl phosphate. D-erythro-1-(Imidazol-4-yl)glycerol 3-phosphate <=> 3-(Imidazol-4-yl)-2-oxopropyl phosphate + H2O (R03457, EC 4.2.1.19). Catalysed by imidazoleglycerol-phosphate dehydratase: hisB (P4G45_13640).
Step 7: 3-(Imidazol-4-yl)-2-oxopropyl phosphate <=> L-Histidinol phosphate. L-Histidinol phosphate + 2-Oxoglutarate <=> 3-(Imidazol-4-yl)-2-oxopropyl phosphate + L-Glutamate (R03243, EC 2.6.1.9). Catalysed by histidinol-phosphate aminotransferase: hisC (P4G45_13635).
Step 8: L-Histidinol phosphate => L-Histidinol. Reaction R03013.
Step 9: L-Histidinol => L-Histidinal. L-Histidinol + NAD+ <=> L-Histidinal + NADH + H+ (R03012, EC 1.1.1.23). Catalysed by histidinol dehydrogenase: hisD (P4G45_13630).
Step 10: L-Histidinal => L-Histidine. L-Histidinal + H2O + NAD+ <=> L-Histidine + NADH + H+ (R01163, EC 1.1.1.23). Catalysed by histidinol dehydrogenase: hisD.

[Further reactions]
- N-Formimino-L-glutamate <=> L-Glutamate. 5-Formiminotetrahydrofolate + L-Glutamate <=> Tetrahydrofolate + N-Formimino-L-glutamate (R02287, EC 2.1.2.5). Catalysed by glutamate formiminotransferase / 5-formyltetrahydrofolate cyclo-ligase: ftcD (P4G45_11240).
- L-Histidine => Hercynine. L-Histidine + 3 S-Adenosyl-L-methionine + H+ <=> Hercynine + 3 S-Adenosyl-L-homocysteine (R01169, EC 2.1.1.44). Catalysed by L-histidine Nalpha-methyltransferase: egtD (P4G45_03430).

This pathway is Histidine metabolism - Edaphobacter paludis.
KEGG pathway epl00340
Class: Metabolism > Amino acid metabolism
